Organism: Tuwongella immobilis, genome GCF_901538355.1 (Planctomycetota); 10 of 18 orthologous groups of one pathway present.

- Pgi, Glucose-6-phosphate isomerase (COG0166; EC 5.3.1.9): GMBLW1_RS01530 (WP_162656054.1, 521 aa), GMBLW1_RS05050 (WP_162656782.1, 486 aa)
  alpha-D-glucose 6-phosphate = beta-D-fructose 6-phosphate
- PfkA, 6-phosphofructokinase, ATP- or PPi-dependent (COG0205; EC 2.7.1.11;EC 2.7.1.90): GMBLW1_RS17930 (WP_162659303.1, 475 aa), GMBLW1_RS22115 (WP_232056337.1, 442 aa)
  beta-D-fructose 6-phosphate + ATP = beta-D-fructose 1,6-bisphosphate + ADP + H(+); beta-D-fructose 6-phosphate + diphosphate = beta-D-fructose 1,6-bisphosphate + phosphate + H(+)
- RbsK, 6-phosphofructokinase, ribokinase family (COG0524; EC 2.7.1.11): GMBLW1_RS06480 (WP_162657125.1, 331 aa), GMBLW1_RS07670 (WP_162657338.1, 301 aa), GMBLW1_RS15430 (WP_162658846.1, 308 aa), GMBLW1_RS15435 (WP_162658847.1, 329 aa)
  beta-D-fructose 6-phosphate + ATP = beta-D-fructose 1,6-bisphosphate + ADP + H(+)
- TpiA, Triosephosphate isomerase (COG0149; EC 5.3.1.1): GMBLW1_RS17910 (WP_162659299.1, 253 aa)
  D-glyceraldehyde 3-phosphate = dihydroxyacetone phosphate
- GapA, Glyceraldehyde-3-phosphate dehydrogenase (COG0057; EC 1.2.1.12): GMBLW1_RS06885 (WP_162657196.1, 341 aa)
  D-glyceraldehyde 3-phosphate + phosphate + NAD(+) = (2R)-3-phospho-glyceroyl phosphate + NADH + H(+)
- Pgk, 3-phosphoglycerate kinase (COG0126; EC 2.7.2.3): GMBLW1_RS06890 (WP_162657197.1, 399 aa)
  (2R)-3-phosphoglycerate + ATP = (2R)-3-phospho-glyceroyl phosphate + ADP
- GpmA, Phosphoglycerate mutase, BPG-dependent (COG0588; EC 5.4.2.11): GMBLW1_RS18845 (WP_162659463.1, 248 aa)
  (2R)-2-phosphoglycerate = (2R)-3-phosphoglycerate
- ApgM, Phosphoglycerate mutase, BPG-independent, archaeal type (COG3635; EC 5.4.2.12): GMBLW1_RS19945 (WP_162659663.1, 406 aa)
  (2R)-2-phosphoglycerate = (2R)-3-phosphoglycerate
- Eno, Enolase (COG0148; EC 4.2.1.11): GMBLW1_RS12100 (WP_162658123.1, 432 aa)
  (2R)-2-phosphoglycerate = phosphoenolpyruvate + H2O
- PykF, Pyruvate kinase (COG0469; EC 2.7.1.40): GMBLW1_RS24245 (WP_162660545.1, 480 aa)
  pyruvate + ATP = phosphoenolpyruvate + ADP + H(+)
Not found in this genome: Glk (COG0837), Hxk (COG5026), OxdD (COG2140), Pfk2 (COG4809), Fba (COG0191), Fba1 (COG3588), FbaB (COG1830), GpmI (COG0696)

Pathway or system: Glycolysis.
